Organism: Mycobacterium timonense. Proteins placed by automatic annotation (unreviewed entries).

Other members. Genes: pgsA2 (MTIM_18990, A0A7I9Z4Y8), pgsA3 (MTIM_27150, A0A7I9Z7H6)

Pathway: phospholipid metabolism (lipid metabolism) in Mycobacterium timonense.
